Gluconeogenesis in Capnocytophaga canimorsus Cc5

Genome GCF_000220625.1 (Bacteroidota); 2 of 6 orthologous groups present.

- PckA, Phosphoenolpyruvate carboxykinase, ATP-dependent (COG1866; EC 4.1.1.49): CCAN_RS07325 (WP_013997651.1, 526 aa)
  oxaloacetate + ATP = phosphoenolpyruvate + ADP + CO2
- Fbp, Fructose-1,6-bisphosphatase (COG0158; EC 3.1.3.11): CCAN_RS01355 (WP_013996400.1, 341 aa)
  beta-D-fructose 1,6-bisphosphate + H2O = beta-D-fructose 6-phosphate + phosphate
Not found in this genome: PpsA (COG0574), PckG (COG1274), FbpC (COG3855), SuhB (COG0483)
